A KEGG organism pathway
Organism: Serratia ficaria (Prokaryotes > Bacteria > Enterobacteria > Serratia)
Derived from the reference map by orthology, which does not show that the pathway is active here.

[Reaction sequence 1]
Step 1: Benzoate => (1R,6S)-1,6-Dihydroxycyclohexa-2,4-diene-1-carboxylate. Benzoate + NADH + H+ + Oxygen <=> (1R,6S)-1,6-Dihydroxycyclohexa-2,4-diene-1-carboxylate + NAD+ (R05621, EC 1.14.12.10). Catalysed by benzoate/toluate 1,2-dioxygenase subunit alpha: cbdA (SAMEA4384070_3087); benzoate/toluate 1,2-dioxygenase subunit beta: cbdB (SAMEA4384070_3088); benzoate/toluate 1,2-dioxygenase reductase component: benC (SAMEA4384070_3089).
Step 2: (1R,6S)-1,6-Dihydroxycyclohexa-2,4-diene-1-carboxylate => Catechol. (1R,6S)-1,6-Dihydroxycyclohexa-2,4-diene-1-carboxylate + NAD+ <=> Catechol + NADH + CO2 + H+ (R00813, EC 1.3.1.25). Catalysed by dihydroxycyclohexadiene carboxylate dehydrogenase: xecD (SAMEA4384070_3090).
Step 3: New starting compound: Toluate => cis-1,2-Dihydroxy-4-methylcyclohexa-3,5-diene-1-carboxylate. Toluate + Oxygen + NADH + H+ <=> cis-1,2-Dihydroxy-4-methylcyclohexa-3,5-diene-1-carboxylate + NAD+ (R05290, EC 1.14.12.-). Catalysed by benzoate/toluate 1,2-dioxygenase subunit alpha: cbdA; benzoate/toluate 1,2-dioxygenase subunit beta: cbdB; benzoate/toluate 1,2-dioxygenase reductase component: benC.
Step 4: cis-1,2-Dihydroxy-4-methylcyclohexa-3,5-diene-1-carboxylate => 4-Methylcatechol. cis-1,2-Dihydroxy-4-methylcyclohexa-3,5-diene-1-carboxylate + NAD+ <=> 4-Methylcatechol + CO2 + NADH + H+ (R05292, EC 1.3.1.67). Catalysed by dihydroxycyclohexadiene carboxylate dehydrogenase: xecD.
Step 5: New starting compound: o-Toluate => 1,2-Dihydroxy-6-methylcyclohexa-3,5-dienecarboxylate. o-Toluate + Oxygen + NADH + H+ <=> 1,2-Dihydroxy-6-methylcyclohexa-3,5-dienecarboxylate + NAD+ (R05428, EC 1.14.12.-). Catalysed by benzoate/toluate 1,2-dioxygenase subunit alpha: cbdA; benzoate/toluate 1,2-dioxygenase subunit beta: cbdB; benzoate/toluate 1,2-dioxygenase reductase component: benC.
Step 6: 1,2-Dihydroxy-6-methylcyclohexa-3,5-dienecarboxylate => 2,3-Dihydroxytoluene. 1,2-Dihydroxy-6-methylcyclohexa-3,5-dienecarboxylate + NAD+ <=> 2,3-Dihydroxytoluene + NADH + CO2 + H+ (R05314, EC 1.3.1.68). Catalysed by dihydroxycyclohexadiene carboxylate dehydrogenase: xecD.
Step 7: New starting compound: m-Methylbenzoate => 1,6-Dihydroxy-5-methylcyclohexa-2,4-dienecarboxylate. m-Methylbenzoate + NADH + Oxygen + H+ <=> 1,6-Dihydroxy-5-methylcyclohexa-2,4-dienecarboxylate + NAD+ (R05665, EC 1.14.12.-). Catalysed by benzoate/toluate 1,2-dioxygenase subunit alpha: cbdA; benzoate/toluate 1,2-dioxygenase subunit beta: cbdB; benzoate/toluate 1,2-dioxygenase reductase component: benC.
Step 8: 1,6-Dihydroxy-5-methylcyclohexa-2,4-dienecarboxylate => 2,3-Dihydroxytoluene. 1,6-Dihydroxy-5-methylcyclohexa-2,4-dienecarboxylate + NAD+ <=> 2,3-Dihydroxytoluene + CO2 + NADH + H+ (R05309, EC 1.3.1.-). Catalysed by dihydroxycyclohexadiene carboxylate dehydrogenase: xecD.

[Further reactions]
- 4-Methylbenzyl alcohol => p-Tolualdehyde. 4-Methylbenzyl alcohol + NAD+ <=> p-Tolualdehyde + NADH + H+ (R05282, EC 1.1.1.90). Catalysed by aryl-alcohol dehydrogenase: xylB_2 (SAMEA4384070_1489).
- 2-Methylbenzyl alcohol => 2-Methylbenzaldehyde. 2-Methylbenzyl alcohol + NAD+ <=> 2-Methylbenzaldehyde + NADH + H+ (R05348, EC 1.1.1.90). Catalysed by aryl-alcohol dehydrogenase: xylB_2.
- 3-Methylbenzyl alcohol => 3-Methylbenzaldehyde. 3-Methylbenzyl alcohol + NAD+ <=> 3-Methylbenzaldehyde + NADH + H+ (R05347, EC 1.1.1.90). Catalysed by aryl-alcohol dehydrogenase: xylB_2.
- Toluate => cis-1,2-Dihydroxy-4-methylcyclohexa-3,5-diene-1-carboxylate. Toluate + Oxygen + NADPH + H+ <=> cis-1,2-Dihydroxy-4-methylcyclohexa-3,5-diene-1-carboxylate + NADP+ (R05291, EC 1.14.12.-). Catalysed by benzoate/toluate 1,2-dioxygenase subunit alpha: cbdA; benzoate/toluate 1,2-dioxygenase subunit beta: cbdB; benzoate/toluate 1,2-dioxygenase reductase component: benC.
- cis-1,2-Dihydroxy-4-methylcyclohexa-3,5-diene-1-carboxylate => 4-Methylcatechol. cis-1,2-Dihydroxy-4-methylcyclohexa-3,5-diene-1-carboxylate + NADP+ <=> 4-Methylcatechol + CO2 + NADPH + H+ (R05293, EC 1.3.1.67). Catalysed by dihydroxycyclohexadiene carboxylate dehydrogenase: xecD.

[Compounds on the reference map, across all species]
Pyruvate; Acetyl-CoA; Acetaldehyde; Propanoyl-CoA; Propanal; 2-Hydroxy-2,4-pentadienoate; Toluate; 2,3-Dihydroxytoluene; 4-Hydroxy-2-oxopentanoate; 2-Hydroxy-6-keto-2,4-heptadienoate; p-Cymene; p-Cumic alcohol; 4-Isopropylbenzaldehyde; p-Cumate; cis-2,3-Dihydroxy-2,3-dihydro-p-cumate; 2,3-Dihydroxy-p-cumate; 2-Hydroxy-3-carboxy-6-oxo-7-methylocta-2,4-dienoate; 2-Hydroxy-6-oxo-7-methylocta-2,4-dienoate; 1,6-Dihydroxy-5-methylcyclohexa-2,4-dienecarboxylate; cis-1,2-Dihydroxy-4-methylcyclohexa-3,5-diene-1-carboxylate; 4-Methylcatechol; 1,2-Dihydroxy-6-methylcyclohexa-3,5-dienecarboxylate; p-Xylene; 4-Methylbenzyl alcohol; p-Tolualdehyde; 2-Hydroxy-5-methyl-cis,cis-muconic semialdehyde; 4-Hydroxy-2-oxohexanoic acid; m-Xylene; 3-Methylbenzaldehyde; m-Methylbenzoate; o-Xylene; 2-Methylbenzyl alcohol; 2-Methylbenzaldehyde; o-Toluate; 3-Methylbenzyl alcohol; 2-Hydroxy-5-methyl-cis,cis-muconate; 2-Oxo-5-methyl-cis-muconate; 2-Hydroxy-cis-hex-2,4-dienoate

This pathway is Xylene degradation - Serratia ficaria.
KEGG pathway sfj00622
Class: Metabolism > Xenobiotics biodegradation and metabolism

[Modules complete in this genome]
- Benzoate degradation, benzoate => catechol / methylbenzoate => methylcatechol (M00551)

[Related pathways]
- Glycolysis / Gluconeogenesis; Citrate cycle (TCA cycle); Toluene degradation; Propanoate metabolism
